Organism: Pygoscelis adeliae. Proteins placed by automatic annotation (unreviewed entries).

Sub-pathway: pyridoxine 5'-phosphate from D-erythrose 4-phosphate
Step 3 of 5: phosphoserine transaminase (EC 2.6.1.52). Genes: AS28_10953 (A0A093NYY1)
  O-phospho-L-serine + 2-oxoglutarate = 3-phosphooxypyruvate + L-glutamate [RHEA:14329]

Pathway: pyridoxine 5'-phosphate biosynthesis (cofactor biosynthesis) in Pygoscelis adeliae.
